Organism: Rhododendron simsii. Proteins placed by automatic annotation (unreviewed entries).

Sub-pathway: L-glutamate from 2-oxoglutarate and L-glutamine (NAD(+) route)
Step 1 of 1: glutamate synthase (NADH) (EC 1.4.1.14). Genes: RHSIM_Rhsim09G0205100 (A0A834GH24), RHSIM_Rhsim03G0207200 (A0A834H8A0)
  2 L-glutamate + NAD(+) = L-glutamine + 2-oxoglutarate + NADH + H(+) [RHEA:13753]

Pathway: L-glutamate biosynthesis via GLT pathway (amino-acid biosynthesis) in Rhododendron simsii.
